Organism: Amycolatopsis saalfeldensis. Proteins placed by automatic annotation (unreviewed entries).

Sub-pathway: L-alanine and anthranilate from L-kynurenine
Step 1 of 1: kynureninase (EC 3.7.1.3). Genes: kynU (SAMN04489732_104368, A0A1H8VXH8)
  L-kynurenine + H2O = anthranilate + L-alanine + H(+) [RHEA:16813]
  3-hydroxy-L-kynurenine + H2O = 3-hydroxyanthranilate + L-alanine + H(+) [RHEA:25143]

Pathway: L-kynurenine degradation (amino-acid degradation) in Amycolatopsis saalfeldensis.
